Cysteine biosynthesis in Bacteroides thetaiotaomicron VPI-5482

Genome GCF_000011065.1 (Bacteroidota); 5 of 8 orthologous groups present.

- CysN, Sulfate adenylyltransferase large subunit (COG2895; EC 2.7.7.4): BT_RS02025 (WP_011107258.1, 485 aa)
  sulfate + ATP + H(+) = adenosine 5'-phosphosulfate + diphosphate
- CysC, Adenylylsulfate kinase (COG0529; EC 2.7.1.25): BT_RS02015 (WP_011107257.1, 201 aa)
  adenosine 5'-phosphosulfate + ATP = 3'-phosphoadenylyl sulfate + ADP + H(+)
- CysH, Phosphoadenylyl sulfate (PAPS) reductase (COG0175; EC 1.8.4.8): BT_RS02020 (WP_008760694.1, 302 aa)
  [thioredoxin]-disulfide + sulfite + adenosine 3',5'-bisphosphate + 2 H(+) = [thioredoxin]-dithiol + 3'-phosphoadenylyl sulfate
- CysE, Serine acetyltransferase (COG1045; EC 2.3.1.30): BT_RS01920 (WP_162303149.1, 148 aa), BT_RS02980 (WP_011107351.1, 191 aa), BT_RS14580 (WP_008765268.1, 178 aa), BT_RS14925 (WP_011108543.1, 552 aa), BT_RS16495 (WP_008762864.1, 300 aa)
  L-serine + acetyl-CoA = O-acetyl-L-serine + CoA
- CysK, Cysteine synthase (COG0031; EC 2.5.1.47): BT_RS09380 (WP_008767706.1, 316 aa), BT_RS15610 (WP_011108620.1, 315 aa)
  O-acetyl-L-serine + hydrogen sulfide = L-cysteine + acetate
Not found in this genome: MET3 (COG2046), CysJ (COG0369), CysI (COG0155)
